MapMan bin: RNA biosynthesis > transcriptional regulation > transcription factor (MADS/AGL)
Species: Zea mays
Database: MapMan bin assignment (PLAZA 5.0)
Identifier: 15.5.14
Parent bin: RNA biosynthesis > transcriptional regulation

Genes assigned to this bin (83):
LOC103628054, LOC100279931, LOC103646360, Zm00001eb041650, LOC542506, LOC542256, LOC542045, LOC542709, LOC100382583, LOC103629660, LOC100285996, MADS33, LOC103635643, LOC542040, LOC542034, LOC541765, LOC542032, LOC115072892, LOC100272251, Zm00001eb299490, LOC103632129, LOC118476907, LOC542043, LOC115072894, LOC103649797,
LOC100284657, LOC103645568, LOC542037, LOC100415939, LOC100194048, LOC103652720, Zm00001eb278780, PAPS1_0, LOC542326, LOC542013, LOC100286012, LOC103631157, LOC100216936, LOC100279630, Zm00001eb036340, LOC541985, LOC103632725, LOC100037764, LOC115072893, Zm00001eb253580, Zm00001eb303670, MADS13, LOC103631929, LOC542035, LOC100415938,
LOC103635357, LOC103646272, Zm00001eb438150, Zm00001eb259760, LOC100381450, LOC100278959, LOC541764, Zm00001eb375780, MADS57, LOC542039, LOC542041, LOC542325, LOC542020, Zm00001eb136820, LOC542042, Zm00001eb375800, LOC103628959, LOC100282117, LOC542033, LOC542257, LOC542019, LOC542038, LOC100383076, AGL36, Zm00001eb286420,
Zm00001eb375760, Zm00001eb397040, LOC100282492, LOC103655506, LOC542244, LOC100272346, LOC103628691, LOC541799
